RNA polymerase in Candidatus Methanoplasma termitum MpT1

Genome GCF_000800805.1 (Thermoplasmatota); 10 of 16 orthologous groups present.

- RpoA, DNA-directed RNA polymerase, alpha subunit/40 kD subunit (COG0202): Mpt1_RS00800 (WP_048111374.1, 277 aa)
- RpoB, DNA-directed RNA polymerase, beta subunit/140 kD subunit (COG0085): Mpt1_RS06870 (WP_048113402.1, 1199 aa)
- RpoC, DNA-directed RNA polymerase, beta' subunit/160 kD subunit (COG0086): Mpt1_RS06860 (WP_048113398.1, 480 aa), Mpt1_RS06865 (WP_082007285.1, 933 aa)
- RpoF, DNA-directed RNA polymerase, subunit F (COG1460): Mpt1_RS00540 (WP_048111286.1, 105 aa)
- RpoZ, DNA-directed RNA polymerase, subunit K/omega (COG1758): Mpt1_RS06520 (WP_048113288.1, 56 aa)
- RPB5, DNA-directed RNA polymerase, subunit H, RpoH/RPB5 (COG2012): Mpt1_RS06875 (WP_052399373.1, 88 aa)
- RPB7, DNA-directed RNA polymerase, subunit E'/Rpb7 (COG1095): Mpt1_RS01840 (WP_238603137.1, 188 aa)
- RPB9, DNA-directed RNA polymerase, subunit M/Transcription elongation factor TFIIS (COG1594): Mpt1_RS06355 (WP_048113206.1, 110 aa)
- RPB11, DNA-directed RNA polymerase, subunit L/RPAC2 (COG1761): Mpt1_RS03645 (WP_048112272.1, 84 aa)
- RPC10, DNA-directed RNA polymerase, subunit RPC12/RpoP, contains C4-type Zn-finger (COG1996): Mpt1_RS04220 (WP_048112478.1, 43 aa), Mpt1_RS05275 (WP_048112863.1, 43 aa)
Not found in this genome: RpoD (COG0568), RpoE (COG1595), RpoE (COG3343), RpoEps (COG5503), RpoN (COG1508), FliA (COG1191)
